L-threonine degradation via oxydo-reductase pathway in Novipirellula artificiosorum

Class: Amino-acid degradation. Proteins placed by automatic annotation (unreviewed entries).

Sub-pathway: glycine from L-threonine
Step 1 of 2: L-threonine 3-dehydrogenase (EC 1.1.1.103). Genes: tdh (Poly41_53900, A0A5C6DB95)
  L-threonine + NAD(+) = (2S)-2-amino-3-oxobutanoate + NADH + H(+) [RHEA:13161]
Step 2 of 2: glycine C-acetyltransferase (EC 2.3.1.29). Genes: kbl (Poly41_53910, A0A5C6D7V1)
  glycine + acetyl-CoA = (2S)-2-amino-3-oxobutanoate + CoA [RHEA:20736]
